ubiquinol-7 biosynthesis (eukaryotic) in Laminaria digitata
Subsystem of phaeogem Laminaria digitata MALE, a genome-scale metabolic model of Laminaria digitata. It holds 4 reactions and 14 genes.

- all-trans-heptaprenyl diphosphate + 4-Hydroxybenzoate => 4-hydroxy-3-heptaprenylbenzoate + diphosphate in the cytosol. RXN-9222, encoded by (L_digitata_M_contig3261_1_1) or (L_digitata_M_contig7171_5_1) or (L_digitata_M_contig135058_1_1) or (L_digitata_M_contig135058_1_1 and L_digitata_M_contig86773_1_1 and L_digitata_M_contig87852_1_1) or (L_digitata_M_contig3261_3_1) or (L_digitata_M_contig32345_1_1).
- S-adenosyl-L-methionine + 2-methoxy-6-all trans-heptaprenyl-1,4-benzoquinol => H+ + 6-methoxy-3-methyl-2-all-trans-heptaprenyl-1,4-benzoquinol + S-adenosyl-L-homocysteine in the cytosol. 2-heptaprenyl-6-methoxy-1,4-benzoquinone methyltransferase, encoded by L_digitata_M_contig126757_2_1 and L_digitata_M_contig37014_1_1.
- S-adenosyl-L-methionine + 3-demethylubiquinol-7 => H+ + ubiquinol-7 + S-adenosyl-L-homocysteine in the cytosol. 3-demethylubiquinone-7 3-O-methyltransferase, encoded by L_digitata_M_contig108153_1_1 and L_digitata_M_contig93393_2_1 and L_digitata_M_contig153470_1_1.
- S-adenosyl-L-methionine + 3,4-dihydroxy-5-all-trans-heptaprenylbenzoate => H+ + 3-methoxy-4-hydroxy-5-all-trans-heptaprenylbenzoate + S-adenosyl-L-homocysteine in the cytosol. heptaprenyldihydroxybenzoate methyltransferase, encoded by (L_digitata_M_contig20603_2_1) or (L_digitata_M_contig20603_2_2).

Genes: L_digitata_M_contig3261_1_1, L_digitata_M_contig7171_5_1, L_digitata_M_contig135058_1_1, L_digitata_M_contig86773_1_1, L_digitata_M_contig87852_1_1, L_digitata_M_contig3261_3_1, L_digitata_M_contig32345_1_1, L_digitata_M_contig126757_2_1, L_digitata_M_contig37014_1_1, L_digitata_M_contig108153_1_1, L_digitata_M_contig93393_2_1, L_digitata_M_contig153470_1_1, L_digitata_M_contig20603_2_1, L_digitata_M_contig20603_2_2